Phosphatidylethanolamine biosynthesis in Cryptococcus deneoformans JEC21

Class: Phospholipid metabolism. Proteins placed by automatic annotation (unreviewed entries).

Sub-pathway: phosphatidylethanolamine from CDP-diacylglycerol
Step 1 of 2: CDP-diacylglycerol--serine O-phosphatidyltransferase (EC 2.7.8.8). Genes: CNC07110 (Q5KJB6)
  a CDP-1,2-diacyl-sn-glycerol + L-serine = a 1,2-diacyl-sn-glycero-3-phospho-L-serine + CMP + H(+) [RHEA:16913]
Step 2 of 2: phosphatidylserine decarboxylase (EC 4.1.1.65). Genes: PSD2 (CNJ02200, Q5KAC5), PSD1 (CNG02480, Q5KDX3)
  a 1,2-diacyl-sn-glycero-3-phospho-L-serine + H(+) = a 1,2-diacyl-sn-glycero-3-phosphoethanolamine + CO2 [RHEA:20828]
